Organism: Sulfurirhabdus autotrophica. Proteins placed by automatic annotation (unreviewed entries).

Other members. Genes: EDC63_101125 (A0A4R3YG23)

Pathway: protein glycosylation (protein modification) in Sulfurirhabdus autotrophica.
